Lysine biosynthesis in Sulfolobus acidocaldarius DSM 639
Subsystem of KBase model GCF_000012285.1, a genome-scale metabolic model of Sulfolobus acidocaldarius DSM 639. It holds 8 reactions and 3 genes.
The model file names no subsystems; reactions are grouped by the subsystem or pathway that their identifiers have in BiGG, VMH, KEGG or MetaCyc, so a group may be only a fragment of its pathway.

1. rxn03012 (rxn03012_c0), EC 3.5.99.-
   L-2-Amino-6-oxopimelate → H2O + H+ + tetrahydrodipicolinate  (cytosol)
   KEGG R04336

2. Homoisocitrate hydro-lyase (rxn03034_c0), EC 4.2.1.114, 4.2.1.36
   Homoisocitrate ⇌ H2O + cis-Homoaconitate  (cytosol)
   Genes: SACI_RS01230 or SACI_RS01235
   KEGG R04371

3. 2-Hydroxybutane-1,2,4-tricarboxylate hydro-lyase (rxn02466_c0), EC 4.2.1.114
   Homocitrate ⇌ H2O + cis-Homoaconitate  (cytosol)
   Genes: SACI_RS01230 or SACI_RS01235
   KEGG R03444

4. L-2-Aminoadipate:2-oxoglutarate aminotransferase (rxn01423_c0), EC 2.6.1.39
   L-Glutamate + 2-Oxoadipate → 2-Oxoglutarate + L-2-Aminoadipate  (cytosol)
   KEGG R01939

5. acetyl-CoA:2-oxoglutarate C-acetyltransferase (thioester-hydrolysing, carboxymethyl forming) (rxn00202_c0), EC 2.3.3.14, 4.1.3.21
   H2O + Acetyl-CoA + 2-Oxoglutarate → CoA + H+ + Homocitrate  (cytosol)
   Genes: lysS
   KEGG R00271

6. UDP-N-acetylmuramoyl-L-alanyl-D-glutamate:(L)-meso-2,6-diaminoheptanedioate gamma-ligase (ADP-forming) (rxn02011_c0), EC 6.3.2.13
   ATP + meso-2,6-Diaminopimelate + UDP-N-acetylmuramoyl-L-alanyl-D-glutamate → ADP + Phosphate + H+ + UDP-N-acetylmuramoyl-L-alanyl-D-gamma-glutamyl-meso-2-6-diaminopimelate  (cytosol)
   KEGG R02788

7. UDP-N-acetylmuramoyl-L-alanyl-D-glutamyl-meso-2,6-diaminoheptanedioate:D-alanyl-D-alanine ligase(ADP-forming) (rxn03164_c0), EC 6.3.2.10, 6.3.2.15
   ATP + Ala-Ala + UDP-N-acetylmuramoyl-L-alanyl-D-gamma-glutamyl-meso-2-6-diaminopimelate → ADP + Phosphate + H+ + UDP-N-acetylmuramoyl-L-alanyl-D-glutamyl-6-carboxy-L-lysyl-D-alanyl- D-alanine  (cytosol)
   KEGG R04617

8. 2,3,4,5-Tetrahydrodipicolinate:NADP+ oxidoreductase (rxn02929_c0), EC 1.3.1.26
   NADPH + H+ + Dihydrodipicolinate → NADP + tetrahydrodipicolinate  (cytosol)
   KEGG R04199

Genes: SACI_RS01230, SACI_RS01235, lysS